# Teichoic acid biosynthesis - Sphingomonas changnyeongensis
KEGG pathway schy00552
Organism: Sphingomonas changnyeongensis (Prokaryotes > Bacteria > Alphaproteobacteria > Sphingomonas)
The steps and any description are KEGG's general ones. This genome's genes are matched to them by orthology.
Class: Metabolism > Glycan biosynthesis and metabolism

## Reactions
di-trans,poly-cis-Undecaprenyl diphosphate => di-trans,poly-cis-Undecaprenyl phosphate. di-trans,poly-cis-Undecaprenyl diphosphate + H2O <=> di-trans,poly-cis-Undecaprenyl phosphate + Orthophosphate (R05627, EC 3.6.1.27). Catalysed by undecaprenyl-diphosphatase: GVO57_13795.
